One subsystem of EMBL GEMs Alicyclobacillus pomorum DSM 14955, a genome-scale metabolic model of Alicyclobacillus pomorum DSM 14955: 3 reactions and 3 genes.
The model file names no subsystems; reactions are grouped by the subsystem or pathway that their identifiers have in BiGG, VMH, KEGG or MetaCyc, so a group may be only a fragment of its pathway.

1. ACP1 FMN, EC 3.1.3.2
   FMN + H2O → Phosphate + Riboflavin  (cytosol)
   Genes: WP_051374921.1

2. GTP cyclohydrolase II
   GTP + 3 H2O → Formate + 2 H+ + Diphosphate + 2 5 Diamino 6 hydroxy 4 5 phosphoribosylamino pyrimidine  (cytosol)
   Genes: WP_084453548.1

3. Diaminohydroxyphosphoribosylaminopyrimidine deaminase
   H+ + H2O + 2 5 Diamino 6 hydroxy 4 5 phosphoribosylamino pyrimidine → 5-Amino-6-(5'-phosphoribosylamino)uracil + Ammonium  (cytosol)
   Genes: WP_035466372.1

Genes: WP_051374921.1, WP_035466372.1, WP_084453548.1

Subsystem: Riboflavin metabolism